# Lipid metabolism > lipid trafficking > endoplasmic reticulum-plastid lipid transfer > TGD lipid importer complex

Organism: Saccharum spontaneum
Source: MapMan bin assignment (PLAZA 5.0)

Lipid metabolism > lipid trafficking > endoplasmic reticulum-plastid lipid transfer > TGD lipid importer complex > permease component TGD1 (3):
Sspon.05G0005660-2C, Sspon.05G0005660-1A, Sspon.05G0005660-3D

Lipid metabolism > lipid trafficking > endoplasmic reticulum-plastid lipid transfer > TGD lipid importer complex > substrate binding component TGD2 (3):
- Sspon.03G0025670-1B
- Sspon.03G0025670-2C
- Sspon.03G0025670-1P

Lipid metabolism > lipid trafficking > endoplasmic reticulum-plastid lipid transfer > TGD lipid importer complex > ATPase component TGD3 (3):
- Sspon.02G0018990-1A
- Sspon.02G0018990-2C
- Sspon.02G0018990-3D

Identifier: 5.8.2.2
Parent bin: Lipid metabolism > lipid trafficking > endoplasmic reticulum-plastid lipid transfer
Child terms with annotated genes: Lipid metabolism > lipid trafficking > endoplasmic reticulum-plastid lipid transfer > TGD lipid importer complex > permease component TGD1 (3); Lipid metabolism > lipid trafficking > endoplasmic reticulum-plastid lipid transfer > TGD lipid importer complex > substrate binding component TGD2 (3); Lipid metabolism > lipid trafficking > endoplasmic reticulum-plastid lipid transfer > TGD lipid importer complex > ATPase component TGD3 (3)
